Pantothenate and CoA biosynthesis - Pseudalgibacter alginicilyticus
KEGG pathway ahz00770
Organism: Pseudalgibacter alginicilyticus (Prokaryotes > Bacteria > Bacteroidota > Pseudalgibacter)
Projected from a reference pathway through KEGG orthologs, so not all of it need apply to this organism.
Class: Metabolism > Metabolism of cofactors and vitamins

Coenzyme A biosynthesis, pantothenate => CoA (module M00120, complete in this genome):
1. Pantothenate => D-4'-Phosphopantothenate. ATP + Pantothenate <=> ADP + D-4'-Phosphopantothenate (R03018, EC 2.7.1.33). Catalysed by type III pantothenate kinase: APS56_08610.
2. D-4'-Phosphopantothenate => (R)-4'-Phosphopantothenoyl-L-cysteine. CTP + D-4'-Phosphopantothenate + L-Cysteine <=> CMP + Diphosphate + (R)-4'-Phosphopantothenoyl-L-cysteine (R04231, EC 6.3.2.5). Catalysed by phosphopantothenoylcysteine decarboxylase / phosphopantothenate---cysteine ligase: APS56_16385.
3. (R)-4'-Phosphopantothenoyl-L-cysteine => Pantetheine 4'-phosphate. (R)-4'-Phosphopantothenoyl-L-cysteine <=> Pantetheine 4'-phosphate + CO2 (R03269, EC 4.1.1.36). Catalysed by phosphopantothenoylcysteine decarboxylase / phosphopantothenate---cysteine ligase: APS56_16385.
4. Pantetheine 4'-phosphate <=> Dephospho-CoA. ATP + Pantetheine 4'-phosphate <=> Diphosphate + Dephospho-CoA (R03035, EC 2.7.7.3). Catalysed by pantetheine-phosphate adenylyltransferase: APS56_14835.
5. Dephospho-CoA => CoA. ATP + Dephospho-CoA <=> ADP + CoA (R00130, EC 2.7.1.24). Catalysed by dephospho-CoA kinase: APS56_16415.

Pantothenate biosynthesis, valine/L-aspartate => pantothenate (module M00119, partly present):
1. L-Valine <=> 3-Methyl-2-oxobutanoic acid. L-Valine + 2-Oxoglutarate <=> 3-Methyl-2-oxobutanoic acid + L-Glutamate (R01214, EC 2.6.1.42). Catalysed by branched-chain amino acid aminotransferase: APS56_04455, APS56_15815.
2. 3-Methyl-2-oxobutanoic acid => 2-Dehydropantoate. 5,10-Methylenetetrahydrofolate + 3-Methyl-2-oxobutanoic acid + H2O <=> Tetrahydrofolate + 2-Dehydropantoate (R01226, EC 2.1.2.11). Catalysed by 3-methyl-2-oxobutanoate hydroxymethyltransferase: APS56_02390.
3. 2-Dehydropantoate <=> (R)-Pantoate. Reaction R02472. No gene is listed for this step.
4. New starting compound: L-Aspartate => beta-Alanine. L-Aspartate <=> beta-Alanine + CO2 (R00489, EC 4.1.1.11). Catalysed by aspartate 1-decarboxylase: APS56_12060.
5. (R)-Pantoate + beta-Alanine => Pantothenate. ATP + (R)-Pantoate + beta-Alanine <=> AMP + Diphosphate + Pantothenate (R02473, EC 6.3.2.1). Catalysed by pantoate--beta-alanine ligase: APS56_12055.

Further reactions:
3-Aminopropanal => beta-Alanine. 3-Aminopropanal + NAD+ + H2O <=> beta-Alanine + NADH + H+ (R00904, EC 1.2.1.3). Catalysed by aldehyde dehydrogenase (NAD+): APS56_15400.
CoA + Apo-[acyl-carrier protein] => Acyl-carrier protein + Adenosine 3',5'-bisphosphate. CoA + Apo-[acyl-carrier protein] <=> Adenosine 3',5'-bisphosphate + Acyl-carrier protein (R01625, EC 2.7.8.-). Catalysed by 4'-phosphopantetheinyl transferase: APS56_11945.
Acyl-carrier protein => Pantetheine 4'-phosphate + Apo-[acyl-carrier protein]. Acyl-carrier protein + H2O <=> Pantetheine 4'-phosphate + Apo-[acyl-carrier protein] (R01623, EC 3.1.4.14). Catalysed by acyl carrier protein phosphodiesterase: APS56_01580.
Pyruvate => (S)-2-Acetolactate. (S)-2-Acetolactate + CO2 <=> 2 Pyruvate (R00226, EC 2.2.1.6). Catalysed by acetolactate synthase I/II/III large subunit: APS56_08765; acetolactate synthase I/III small subunit: APS56_08760.
(S)-2-Acetolactate => (R)-2,3-Dihydroxy-3-methylbutanoate. (R)-2,3-Dihydroxy-3-methylbutanoate + NADP+ <=> (S)-2-Acetolactate + NADPH + H+ (R04439, EC 1.1.1.86). Catalysed by ketol-acid reductoisomerase: APS56_08755.
(R)-2,3-Dihydroxy-3-methylbutanoate => 3-Methyl-2-oxobutanoic acid. (R)-2,3-Dihydroxy-3-methylbutanoate <=> 3-Methyl-2-oxobutanoic acid + H2O (R04441, EC 4.2.1.9). Catalysed by dihydroxy-acid dehydratase: APS56_08770.
Pantetheine => Pantetheine 4'-phosphate. ATP + Pantetheine <=> ADP + Pantetheine 4'-phosphate (R02971, EC 2.7.1.33). Catalysed by type III pantothenate kinase: APS56_08610.
N-((R)-Pantothenoyl)-L-cysteine => (R)-4'-Phosphopantothenoyl-L-cysteine. ATP + N-((R)-Pantothenoyl)-L-cysteine <=> ADP + (R)-4'-Phosphopantothenoyl-L-cysteine (R04391, EC 2.7.1.33). Catalysed by type III pantothenate kinase: APS56_08610.

Modules complete in this genome:
Valine/isoleucine biosynthesis, pyruvate => valine / 2-oxobutanoate => isoleucine (M00019)
Coenzyme A biosynthesis, pantothenate => CoA (M00120)
